EMBL GEMs Oleibacter marinus DSM 24913: Aromatic Compounds Degradation, B Ketoadipate pathway
Organism: Oleibacter marinus DSM 24913
5 reactions and 2 genes.
The model file names no subsystems; reactions are grouped by the subsystem or pathway that their identifiers have in BiGG, VMH, KEGG or MetaCyc, so a group may be only a fragment of its pathway.

- O2 + 3,4-Dihydroxybenzoate => 2 H+ + Cis,cis-Butadiene-1,2,4-tricarboxylate in the cytosol. Protocatechuate 3 4 dioxygenase (EC 1.13.11.3), no gene assigned.
- H+ + Cis,cis-Butadiene-1,2,4-tricarboxylate => 4-Carboxymuconolactone in the cytosol. MUCCY kt (EC 5.5.1.2), no gene assigned.
- H+ + 4-Carboxymuconolactone => CO2 + 5-Oxo-4,5-dihydrofuran-2-acetate in the cytosol. 4CMLCL kt (EC 4.1.1.44), encoded by WP_084188455.1.
- H2O + 5-Oxo-4,5-dihydrofuran-2-acetate => H+ + 3-Oxoadipate in the cytosol. 3-oxoadipate enol-lactone hydrolase (EC 3.1.1.24), encoded by WP_076514096.1.
- Succinyl-CoA + 3-Oxoadipate => 3-Oxoadipyl-CoA + Succinate in the cytosol. 3-oxoadipate CoA-transferase (EC 2.8.3.6), no gene assigned.